Cysteine biosynthesis in Niallia circulans FDAARGOS 783

Genome GCF_013267435.1 (Bacilli); 7 of 8 orthologous groups present.

- MET3, Sulfate adenylyltransferase small subunit (COG2046; EC 2.7.7.4): FOC77_RS02055 (WP_061801263.1, 382 aa)
- CysC, Adenylylsulfate kinase (COG0529; EC 2.7.1.25): FOC77_RS02060 (WP_047944977.1, 201 aa)
- CysH, Phosphoadenylyl sulfate (PAPS) reductase (COG0175; EC 1.8.4.8): FOC77_RS02045 (WP_061801266.1, 238 aa)
- CysJ, Sulfite reductase alpha subunit (flavoprotein) (COG0369; EC 1.8.1.2): FOC77_RS02025 (WP_061801270.1, 605 aa)
- CysI, Sulfite reductase beta subunit (hemoprotein) (COG0155; EC 1.8.1.2): FOC77_RS02020 (WP_061801271.1, 574 aa)
- CysE, Serine acetyltransferase (COG1045; EC 2.3.1.30): FOC77_RS01175 (WP_061800917.1, 216 aa)
- CysK, Cysteine synthase (COG0031; EC 2.5.1.47): FOC77_RS01005 (WP_047944399.1, 310 aa), FOC77_RS06330 (WP_061800041.1, 306 aa), FOC77_RS17890 (WP_047944037.1, 307 aa)
Not found in this genome: CysN (COG2895)
